CTP biosynthesis via de novo pathway in Filobacillus milosensis

Class: Pyrimidine metabolism. Proteins placed by automatic annotation (unreviewed entries).

Sub-pathway: UDP from UMP (UMPK route)
Step 1 of 1: UMP kinase (EC 2.7.4.22). Genes: pyrH (E3U55_05025, A0A4Y8IRE6)
  UMP + ATP = UDP + ADP [RHEA:24400]

Sub-pathway: CTP from UDP
Step 2 of 2: CTP synthase (glutamine hydrolyzing) (EC 6.3.4.2). Genes: pyrG (E3U55_10955, A0A4Y8IHY1)
  UTP + L-glutamine + ATP + H2O = CTP + L-glutamate + ADP + phosphate + 2 H(+) [RHEA:26426]
  UTP + NH4(+) + ATP = CTP + ADP + phosphate + 2 H(+) [RHEA:16597]
  L-glutamine + H2O = L-glutamate + NH4(+) [RHEA:15889]
